Organism: Chlorobaculum thiosulfatiphilum. Proteins placed by automatic annotation (unreviewed entries).

Other members. Genes: FGF66_02695 (A0A5C4S9K9)

Pathway: purine nucleoside salvage (purine metabolism) in Chlorobaculum thiosulfatiphilum.
